A KEGG organism pathway
Organism: Neomonachus schauinslandi (Hawaiian monk seal) (Eukaryotes > Animals > Mammals > Carnivora)
Derived from the reference map by orthology, which does not show that the pathway is active here.

Interactions and regulation (reference wiring, genes placed by orthology):
PPBP group (PPBP, CXCL8, CXCL9, CXCL10, CXCL11, CXCL12, CXCL13, CXCL16, CXCL14, XCL1, CX3CL1, CCL1, CCL3L3, CCL5, CCL16, CCL17, CCL19, CCL20, CCL21, CCL22, CCL24, CCL25, CCL26, CCL27, CCL28, 110591461 [CXCL1_2_3], 110591463 [CXCL1_2_3], 110591473 [CXCL1_2_3], 110591476 [CXCL5_6], 110591527 [PF4], 110592974 [CCL2], 110593295 [CCL3], 110592918 [CCL4], 110592975 [CCL7], 110593091 [CCL8], 110593302 [CCL14], 110593300 [CCL15_23], 110581372 [CCL27]) activates CXCR1 group (CXCR1, CXCR3, CXCR4, CXCR5, CXCR6, XCR1, CX3CR1, CCR8, CCR6, CCR9, CCR4, CCR7, CCR3, CCR10, 110574371 [CCR2], 110574370 [CCR5], 110574374 [CCR1]) by binding.
CXCR1 group activates JAK2/JAK3 and GNAI2/GNAI1/GNAI3.
CXCR1 group is linked to 110579709 [GNAQ] (relation type not given).
JAK2/JAK3 activates STAT1 group (STAT1, STAT2, STAT3, 110573273 [STAT5B]) by phosphorylation.
GNAI2/GNAI1/GNAI3 inhibits ADCY1 group (ADCY1, ADCY2, ADCY3, ADCY4, ADCY5, ADCY6, ADCY7, ADCY8, ADCY9).
GNAI2/GNAI1/GNAI3 activates LYN group (LYN, HCK, FGR, SRC).
GNAI2/GNAI1/GNAI3 dissociates from GNB1 group (GNB1, GNB2, GNB3, GNB4, GNB5, GNG2, GNG3, GNG4, GNG5, GNG7, GNG8, GNG10, GNG11, GNG12, GNGT1, GNGT2, 110575312 [GNG5], 110590844 [GNG5], 110582181 [GNG10], 110588574 [GNG10], 110583870 [GNG11], 110587626 [GNG12], 110588681 [GNG12], 110588033 [GNG13], 123323680 [GNG13]).
ADCY1 group activates PRKACB/PRKACA via 3',5'-Cyclic AMP.
GNB1 group activates PREX1, PIK3CB group (PIK3CB, PIK3CD, PIK3CA, PIK3R2, PIK3R1, 110575009 [PIK3R1_2_3]) and PLCB3 group (PLCB3, PLCB1, PLCB4, PLCB2, PLCG1, PLCG2).
PIK3CB group indirectly activates HRAS group (HRAS, KRAS, NRAS, 123323805 [HRAS]) and PRKCZ.
PIK3CB group activates AKT1/AKT3/AKT2 and PREX1 via Phosphatidylinositol-3,4,5-trisphosphate.
PIK3CB group activates ITK.
PIK3CB group activates PTK2 by phosphorylation.
PRKCZ activates MAPK1/MAPK3.
HRAS group activates RAF1/BRAF.
RAF1/BRAF activates MAP2K1 by phosphorylation.
MAP2K1 activates MAPK1/MAPK3 by phosphorylation.
PREX1 activates RAC1 group (RAC1, RAC2, RAC3, 110572663 [RAC1]).
RAC1 group indirectly activates PAK1.
AKT1/AKT3/AKT2 acts indirectly on CHUK/IKBKB/IKBKG (phosphorylation).
AKT1/AKT3/AKT2 inhibits GSK3A/GSK3B and FOXO3 by phosphorylation.
CHUK/IKBKB/IKBKG phosphorylates NFKBIA/NFKBIB.
NFKBIA/NFKBIB dissociates from NFKB1/RELA.
ITK activates VAV3/VAV2/VAV1.
VAV3/VAV2/VAV1 activates RAC1 group and RHOA/110571294 [RHOA].
VAV3/VAV2/VAV1 indirectly activates CDC42/110577050 [CDC42]/123325993 [CDC42].
CDC42/110577050 [CDC42]/123325993 [CDC42] activates PAK1, WAS and the complex of PARD3 + PRKCZ + TIAM1.
RHOA/110571294 [RHOA] activates ROCK1/ROCK2.
PTK2 activates PXN by phosphorylation.
PTK2 binds BCAR1.
BCAR1 binds CRKL/CRK.
PLCB3 group activates D-myo-Inositol 1,4,5-trisphosphate.
PLCB3 group activates PRKCB/PRKCD via Diacylglycerol.
PRKCB/PRKCD indirectly activates NCF1 and PTK2B.
PTK2B activates the complex of PTK2 + CRKL/CRK + BCAR1 + PXN.
LYN group activates SHC1 group (SHC1, SHC2, SHC3, SHC4) and ITK.
LYN group activates PIK3CB group, the complex of DOCK2 + ELMO1, PTK2B and PTK2 by phosphorylation.
LYN group is linked to PIK3CG/PIK3R5/PIK3R6 (relation type not given).
SHC1 group binds GRB2.
GRB2 binds SOS1/SOS2.
SOS1/SOS2 indirectly activates HRAS group.
PIK3CG/PIK3R5/PIK3R6 is linked to Phosphatidylinositol-3,4,5-trisphosphate (relation type not given).
PIK3CG/PIK3R5/PIK3R6 is linked to ITK, PTK2, HRAS group and PRKCZ (relation type not given).
The complex of DOCK2 + ELMO1 activates RAC1 group.
PTK2B binds PXN and CRKL/CRK.
110579709 [GNAQ] is linked to PLCB3 group (relation type not given).
GRK7 group (GRK7, GRK1, GRK2, GRK3, GRK4, GRK6, GRK5) phosphorylates CXCR1 group.
TIAM1 activates RAC1 group.
ARRB2/ARRB1 binds CXCR1 group.
Diacylglycerol indirectly activates RASGRP2.
RASGRP2 activates RAP1A/RAP1B.
RAP1A/RAP1B indirectly activates CDC42/110577050 [CDC42]/123325993 [CDC42].
Calcium cation indirectly activates RASGRP2.
Calcium cation activates PRKCB/PRKCD.

Genes:
GRK7 (110570696): rhodopsin kinase GRK7 [K00909; EC 2.7.11.14]
GRK1 (110585821): rhodopsin kinase GRK1 [K00909; EC 2.7.11.14]
GRK2 (110576028): beta-adrenergic receptor kinase 1 isoform X1 [K00910; EC 2.7.11.15]
GRK3 (110592467): beta-adrenergic receptor kinase 2 [K00910; EC 2.7.11.15]
PIK3CB (110570825): phosphatidylinositol 4,5-bisphosphate 3-kinase catalytic subunit beta isoform [K00922; EC 2.7.1.153]
PIK3CD (110575119): phosphatidylinositol 4,5-bisphosphate 3-kinase catalytic subunit delta isoform isoform X1 [K00922; EC 2.7.1.153]
PIK3CA (110582352): phosphatidylinositol 4,5-bisphosphate 3-kinase catalytic subunit alpha isoform [K00922; EC 2.7.1.153]
PLCG1 (110579324): LOW QUALITY PROTEIN: 1-phosphatidylinositol 4,5-bisphosphate phosphodiesterase gamma-1 [K01116; EC 3.1.4.11]
BAD (110575945): bcl2-associated agonist of cell death isoform X1 [K02158]
NFKB1 (110572155): nuclear factor NF-kappa-B p105 subunit isoform X1 [K02580]
NFKBIB (110590277): NF-kappa-B inhibitor beta isoform X2 [K02581]
PIK3R2 (110574558): phosphatidylinositol 3-kinase regulatory subunit beta isoform X1 [K02649]
110575009: phosphoinositide-3-kinase regulatory subunit alpha/beta/delta [K02649]
PIK3R1 (110591287): phosphatidylinositol 3-kinase regulatory subunit alpha isoform X1 [K02649]
HRAS (110582206): GTPase HRas isoform X1 [K02833]
123323805: GTPase HRas-like [K02833]
GSK3B (110582720): glycogen synthase kinase-3 beta isoform X1 [K03083; EC 2.7.11.26]
SOS1 (110587156): son of sevenless homolog 1 isoform X1 [K03099]
SOS2 (110590530): son of sevenless homolog 2 isoform X1 [K03099]
CXCR1 (110592162): C-X-C chemokine receptor type 1 [K04175]
110574374: C-C chemokine receptor type 1-like [K04176]
110574371: C-C chemokine receptor type 2-like [K04177]
CCR3 (110574373): C-C chemokine receptor type 3 [K04178]
CCR4 (110569621): C-C chemokine receptor type 4 [K04179]
110574370: C-C chemokine receptor type 5 [K04180]
CCR6 (110583502): C-C chemokine receptor type 6 [K04181]
CCR7 (110593015): C-C chemokine receptor type 7 [K04182]
CCR8 (110594319): C-C chemokine receptor type 8 [K04183]
CCR9 (110574376): C-C chemokine receptor type 9 [K04184]
CCR10 (110573221): C-C chemokine receptor type 10 [K04185]
CXCR3 (110571643): C-X-C chemokine receptor type 3 [K04188]
CXCR4 (110585658): C-X-C chemokine receptor type 4 isoform X1 [K04189]
CXCR5 (110586318): C-X-C chemokine receptor type 5 isoform X1 [K04190]
CXCR6 (110574540): C-X-C chemokine receptor type 6 [K04191]
CX3CR1 (110594321): CX3C chemokine receptor 1 [K04192]
XCR1 (110574375): chemokine XC receptor 1 [K04193]
PARD3 (110576796): partitioning defective 3 homolog isoform X1 [K04237]
PRKACB (110580659): cAMP-dependent protein kinase catalytic subunit beta [K04345; EC 2.7.11.11]
PRKACA (110594123): cAMP-dependent protein kinase catalytic subunit alpha isoform X1 [K04345; EC 2.7.11.11]
GNG12 (110571845): guanine nucleotide-binding protein G(I)/G(S)/G(O) subunit gamma-12 [K04347]
110587626: guanine nucleotide-binding protein G(I)\/G(S)\/G(O) subunit gamma-12-like [K04347]
110588681: guanine nucleotide-binding protein G(I)\/G(S)\/G(O) subunit gamma-12-like [K04347]
RAP1A (110580572): ras-related protein Rap-1A [K04353]
GRB2 (110572604): growth factor receptor-bound protein 2 [K04364]
BRAF (110582758): serine/threonine-protein kinase B-raf isoform X1 [K04365; EC 2.7.11.1]
RAF1 (110584928): RAF proto-oncogene serine/threonine-protein kinase isoform X2 [K04366; EC 2.7.11.1]
MAP2K1 (110584045): dual specificity mitogen-activated protein kinase kinase 1 [K04368; EC 2.7.12.2]
MAPK1 (110578336): mitogen-activated protein kinase 1 isoform X1 [K04371; EC 2.7.11.24]
MAPK3 (110589825): mitogen-activated protein kinase 3 [K04371; EC 2.7.11.24]
RAC1 (110571993): ras-related C3 botulinum toxin substrate 1 isoform X1 [K04392]
110572663: LOW QUALITY PROTEIN: ras-related C3 botulinum toxin substrate 1-like [K04392]
CDC42 (110575167): cell division control protein 42 homolog isoform X1 [K04393]
110577050: cell division control protein 42 homolog [K04393]
123325993: cell division control protein 42 homolog [K04393]
PAK1 (110593463): serine/threonine-protein kinase PAK 1 [K04409; EC 2.7.11.1]
CRKL (110578344): crk-like protein isoform X1 [K04438]
CRK (110592943): adapter molecule crk isoform X1 [K04438]
ARRB2 (110584511): LOW QUALITY PROTEIN: beta-arrestin-2 [K04439]
ARRB1 (110593352): beta-arrestin-1 [K04439]
JAK2 (110584421): tyrosine-protein kinase JAK2 isoform X1 [K04447; EC 2.7.10.2]
AKT1 (110571694): RAC-alpha serine/threonine-protein kinase [K04456; EC 2.7.11.1]
AKT3 (110574156): RAC-gamma serine/threonine-protein kinase [K04456; EC 2.7.11.1]
AKT2 (110590250): RAC-beta serine/threonine-protein kinase [K04456; EC 2.7.11.1]
CHUK (110589216): inhibitor of nuclear factor kappa-B kinase subunit alpha [K04467; EC 2.7.11.10]
110571294: LOW QUALITY PROTEIN: transforming protein RhoA-like [K04513]
RHOA (110577553): transforming protein RhoA [K04513]
ROCK1 (110576837): rho-associated protein kinase 1 [K04514; EC 2.7.11.39]
GNB1 (110575102): guanine nucleotide-binding protein G(I)/G(S)/G(T) subunit beta-1 [K04536]
GNB2 (110571879): guanine nucleotide-binding protein G(I)/G(S)/G(T) subunit beta-2 [K04537]
GNB4 (110582429): guanine nucleotide-binding protein subunit beta-4 [K04538]
GNB5 (110583964): guanine nucleotide-binding protein subunit beta-5 [K04539]
GNG3 (110575905): guanine nucleotide-binding protein G(I)/G(S)/G(O) subunit gamma-3 [K04540]
GNG4 (110586041): guanine nucleotide-binding protein G(I)/G(S)/G(O) subunit gamma-4 [K04541]
110575312: guanine nucleotide-binding protein G(I)/G(S)/G(O) subunit gamma-5-like [K04542]
GNG5 (110580660): guanine nucleotide-binding protein G(I)/G(S)/G(O) subunit gamma-5 [K04542]
110590844: guanine nucleotide-binding protein G(I)/G(S)/G(O) subunit gamma-5-like [K04542]
GNG7 (110593950): guanine nucleotide-binding protein G(I)/G(S)/G(O) subunit gamma-7 [K04543]
GNG8 (110572795): guanine nucleotide-binding protein G(I)/G(S)/G(O) subunit gamma-8 [K04544]
GNG10 (110581444): guanine nucleotide-binding protein G(I)/G(S)/G(O) subunit gamma-10 [K04545]
110582181: guanine nucleotide-binding protein G(I)/G(S)/G(O) subunit gamma-10-like [K04545]
110588574: guanine nucleotide-binding protein G(I)/G(S)/G(O) subunit gamma-10-like [K04545]
GNG11 (110580003): guanine nucleotide-binding protein G(I)/G(S)/G(O) subunit gamma-11 [K04546]
110583870: guanine nucleotide-binding protein G(I)/G(S)/G(O) subunit gamma-11-like [K04546]
110588033: guanine nucleotide-binding protein G(I)/G(S)/G(O) subunit gamma-13 [K04547]
123323680: guanine nucleotide-binding protein G(I)/G(S)/G(O) subunit gamma-13 [K04547]
GNGT1 (110579839): guanine nucleotide-binding protein G(T) subunit gamma-T1 [K04548]
GNGT2 (110592985): guanine nucleotide-binding protein G(I)/G(S)/G(O) subunit gamma-T2 isoform X1 [K04549]
GNAI2 (110577535): guanine nucleotide-binding protein G(i) subunit alpha-2 [K04630]
GNAI1 (110579950): guanine nucleotide-binding protein G(i) subunit alpha-1 isoform X1 [K04630]
GNAI3 (110580654): guanine nucleotide-binding protein G(i) subunit alpha-3 [K04630]
110579709: guanine nucleotide-binding protein G(q) subunit alpha [K04634]
STAT3 (110573316): signal transducer and activator of transcription 3 isoform X5 [K04692]
NFKBIA (110585142): NF-kappa-B inhibitor alpha isoform X2 [K04734]
RELA (110575986): transcription factor p65 [K04735]
110591527: platelet factor 4-like [K05407]
CCL3L3 (110593029): C-C motif chemokine 3-like 1 [K05408]
110593295: regakine-1-like [K05408]
CXCL9 (110591518): C-X-C motif chemokine 9 [K05416]
110591461: C-X-C motif chemokine 1/2/3 [K05505]
110591463: C-X-C motif chemokine 1/2/3 [K05505]
110591473: C-X-C motif chemokine 1/2/3 [K05505]
110591476: C-X-C motif chemokine 6-like [K05506]
XCL1 (110574230): lymphotactin [K05507]
CX3CL1 (110593216): fractalkine [K05508]
110592975: LOW QUALITY PROTEIN: C-C motif chemokine 7-like [K05509]
110593300: C-C motif chemokine 15-like isoform X1 [K05511]
CCL19 (110581739): C-C motif chemokine 19 [K05512]
CCL28 (110586406): C-C motif chemokine 28 [K05513]
CCL1 (110593248): C-C motif chemokine 1 [K05514]
SRC (110579592): proto-oncogene tyrosine-protein kinase Src [K05704; EC 2.7.10.2]
PTK2 (110579255): focal adhesion kinase 1 isoform X6 [K05725; EC 2.7.10.2]
BCAR1 (110591950): breast cancer anti-estrogen resistance protein 1 [K05726]
VAV3 (110580662): guanine nucleotide exchange factor VAV3 [K05730]
VAV2 (110581631): guanine nucleotide exchange factor VAV2 [K05730]
VAV1 (110594122): proto-oncogene vav isoform X1 [K05730]
TIAM1 (110570117): rho guanine nucleotide exchange factor TIAM1 isoform X1 [K05731]
WAS (110571269): wiskott-Aldrich syndrome protein [K05747]
PXN (110592586): paxillin isoform X1 [K05760]
LYN (110579039): tyrosine-protein kinase Lyn isoform X1 [K05854; EC 2.7.10.2]
PLCB3 (110575943): 1-phosphatidylinositol 4,5-bisphosphate phosphodiesterase beta-3 isoform X1 [K05858; EC 3.1.4.11]
PLCB1 (110579316): 1-phosphatidylinositol 4,5-bisphosphate phosphodiesterase beta-1 [K05858; EC 3.1.4.11]
PLCB4 (110579349): 1-phosphatidylinositol 4,5-bisphosphate phosphodiesterase beta-4 isoform X1 [K05858; EC 3.1.4.11]
PLCB2 (110585213): 1-phosphatidylinositol 4,5-bisphosphate phosphodiesterase beta-2 isoform X1 [K05858; EC 3.1.4.11]
PLCG2 (110593864): 1-phosphatidylinositol 4,5-bisphosphate phosphodiesterase gamma-2 [K05859; EC 3.1.4.11]
PTK2B (110588553): protein-tyrosine kinase 2-beta isoform X1 [K05871; EC 2.7.10.2]
PRKCD (110584785): protein kinase C delta type [K06068; EC 2.7.11.13]
SHC1 (110573574): SHC-transforming protein 1 isoform X1 [K06279]
IKBKB (110573165): inhibitor of nuclear factor kappa-B kinase subunit beta [K07209; EC 2.7.11.10]
IKBKG (110574194): NF-kappa-B essential modulator [K07210]
ITK (110587242): tyrosine-protein kinase ITK/TSK [K07363; EC 2.7.10.2]
GNB3 (110581074): guanine nucleotide-binding protein G(I)/G(S)/G(T) subunit beta-3 [K07825]
GNG2 (110590624): guanine nucleotide-binding protein G(I)/G(S)/G(O) subunit gamma-2 [K07826]
KRAS (110580861): GTPase KRas isoform X1 [K07827]
NRAS (110580342): GTPase NRas [K07828]
RAP1B (110570611): ras-related protein Rap-1b [K07836]
RAC2 (110578113): ras-related C3 botulinum toxin substrate 2 [K07860]
RAC3 (110572418): ras-related C3 botulinum toxin substrate 3 [K07861]
NCF1 (110589761): neutrophil cytosol factor 1 isoform X1 [K08011]
ADCY1 (110592662): adenylate cyclase type 1 [K08041; EC 4.6.1.1]
ADCY2 (110591563): adenylate cyclase type 2 [K08042; EC 4.6.1.1]
ADCY3 (110587205): adenylate cyclase type 3 isoform X1 [K08043; EC 4.6.1.1]
ADCY4 (110585498): adenylate cyclase type 4 [K08044; EC 4.6.1.1]
ADCY5 (110582647): adenylate cyclase type 5 [K08045; EC 4.6.1.1]
ADCY6 (110593651): adenylate cyclase type 6 [K08046; EC 4.6.1.1]
ADCY7 (110593510): adenylate cyclase type 7 [K08047; EC 4.6.1.1]
ADCY8 (110578940): adenylate cyclase type 8 [K08048; EC 4.6.1.1]
ADCY9 (110588085): adenylate cyclase type 9 [K08049; EC 4.6.1.1]
GRK4 (110569750): G protein-coupled receptor kinase 4 isoform X1 [K08291; EC 2.7.11.16]
GRK6 (110588484): G protein-coupled receptor kinase 6 isoform X2 [K08291; EC 2.7.11.16]
GRK5 (110589500): G protein-coupled receptor kinase 5 isoform X1 [K08291; EC 2.7.11.16]
GSK3A (110582275): glycogen synthase kinase-3 alpha isoform X1 [K08822; EC 2.7.11.26]
FGR (110574804): LOW QUALITY PROTEIN: tyrosine-protein kinase Fgr [K08891; EC 2.7.10.2]
HCK (110579337): tyrosine-protein kinase HCK isoform X1 [K08893; EC 2.7.10.2]
FOXO3 (110583686): forkhead box protein O3 [K09408]
PPBP (110591477): LOW QUALITY PROTEIN: platelet basic protein [K10029]
CXCL8 (110591342): interleukin-8 [K10030]
CXCL12 (110589684): stromal cell-derived factor 1 isoform X1 [K10031]
CXCL13 (110591507): C-X-C motif chemokine 13 [K10032]
CXCL14 (110591002): C-X-C motif chemokine 14 [K10033]
CXCL16 (110584512): C-X-C motif chemokine 16 [K10035]
JAK3 (110574431): tyrosine-protein kinase JAK3 [K11218; EC 2.7.10.2]
STAT1 (110592138): signal transducer and activator of transcription 1-alpha/beta isoform X1 [K11220]
STAT2 (110577818): signal transducer and activator of transcription 2 isoform X1 [K11221]
110573273: signal transducer and activator of transcription 5B [K11224]
RASGRP2 (110575955): RAS guanyl-releasing protein 2 [K12361]
PREX1 (110576706): phosphatidylinositol 3,4,5-trisphosphate-dependent Rac exchanger 1 protein [K12365]
ELMO1 (110589050): engulfment and cell motility protein 1 isoform X2 [K12366]
DOCK2 (110587923): dedicator of cytokinesis protein 2 [K12367]
CCL5 (110593073): C-C motif chemokine 5 [K12499]
CXCL10 (110591475): C-X-C motif chemokine 10 [K12671]
CXCL11 (110591516): C-X-C motif chemokine 11 [K12672]
110592918: C-C motif chemokine 4 isoform X1 [K12964]
CCL25 (110593978): C-C motif chemokine 25 [K13072]
110592974: C-C motif chemokine 2 [K14624]
CCL20 (110574317): C-C motif chemokine 20 [K14625]
CCL21 (110581361): C-C motif chemokine 21 isoform X1 [K16062]
110593091: C-C motif chemokine 8 [K16596]
CCL27 (110581371): C-C motif chemokine 27 [K16598]
110581372: uncharacterized protein LOC110581372 [K16598]
ROCK2 (110587399): rho-associated protein kinase 2 [K17388; EC 2.7.11.39]
SHC2 (110594105): SHC-transforming protein 2 [K17447]
SHC3 (110584374): SHC-transforming protein 3 [K17448]
SHC4 (110584023): SHC-transforming protein 4 [K17449]
PRKCZ (110574610): protein kinase C zeta type [K18952; EC 2.7.11.13]
PRKCB (110577506): protein kinase C beta type [K19662; EC 2.7.11.13]
CCL17 (110593206): C-C motif chemokine 17 [K21083]
110593302: C-C motif chemokine 14-like [K21092]
CCL16 (110593307): C-C motif chemokine 16 [K21093]
CCL22 (110593225): C-C motif chemokine 22 [K21095]
CCL26 (110589936): C-C motif chemokine 26 [K21096]
CCL24 (110589933): C-C motif chemokine 24 [K21097]
PIK3CG (110574259): phosphatidylinositol 4,5-bisphosphate 3-kinase catalytic subunit gamma isoform [K21289; EC 2.7.1.153]
PIK3R5 (110584628): phosphoinositide 3-kinase regulatory subunit 5 isoform X1 [K21290]
PIK3R6 (110584669): LOW QUALITY PROTEIN: phosphoinositide 3-kinase regulatory subunit 6 [K21290]

This pathway is Chemokine signaling pathway - Neomonachus schauinslandi (Hawaiian monk seal).
KEGG pathway nsu04062
Class: Organismal Systems > Immune system

Inflammatory immune response requires the recruitment of leukocytes to the site of inflammation upon foreign insult. Chemokines are small chemoattractant peptides that provide directional cues for the cell trafficking and thus are vital for protective host response. In addition, chemokines regulate plethora of biological processes of hematopoietic cells to lead cellular activation, differentiation and survival. The chemokine signal is transduced by chemokine receptors (G-protein coupled receptors) expressed on the immune cells. After receptor activation, the alpha- and beta-gamma-subunits of G protein dissociate to activate diverse downstream pathways resulting in cellular polarization and actin reorganization. Various members of small GTPases are involved in this process. Induction of nitric oxide and production of reactive oxygen species are as well regulated by chemokine signal via calcium mobilization and diacylglycerol production.
